One subsystem of EMBL GEMs Pelosinus fermentans JBW45, a genome-scale metabolic model of Pelosinus fermentans JBW45: 90 reactions and 52 genes.
The model file names no subsystems; reactions are grouped by the subsystem or pathway that their identifiers have in BiGG, VMH, KEGG or MetaCyc, so a group may be only a fragment of its pathway.

1. Adenylate kinase, EC 2.7.4.3
   AMP + ATP ⇌ 2 ADP  (cytosol)
   Genes: WP_007961560.1

2. Adentylate kinase (GTP), EC 2.7.4.4
   AMP + GTP ⇌ ADP + GDP  (cytosol)
   Genes: WP_007961560.1

3. Adenylate cyclase, EC 4.6.1.1
   ATP → CAMP + Diphosphate  (cytosol)
   Genes: WP_007954622.1

4. 3',5'-cyclic-nucleotide phosphodiesterase, EC 3.1.4.53
   CAMP + H2O → AMP + H+  (cytosol)
   Genes: WP_007955529.1

5. ATP amine hydrolysis (spontaneous), EC 3.5.4.18
   ATP + H+ + H2O → ITP + Ammonium  (cytosol)
   Genes: none (spontaneous)

6. Adentylate kinase (ITP)
   AMP + ITP ⇌ ADP + IDP  (cytosol)
   Genes: WP_007961560.1

7. Nucleoside-triphosphatase (ITP), EC 3.6.1.5
   H2O + ITP → H+ + IDP + Phosphate  (cytosol)
   Genes: WP_007953022.1

8. Nucleoside triphosphate pyrophosphorylase (itp), EC 3.6.1.8
   H2O + ITP → H+ + IMP + Diphosphate  (cytosol)
   Genes: WP_007956232.1 or WP_007959610.1

9. 5'-nucleotidase (IMP), EC 3.1.3.5
   H2O + IMP → Inosine + Phosphate  (cytosol)
   Genes: WP_082076196.1

10. Purine-nucleoside phosphorylase (Inosine), EC 2.4.2.15
   Inosine + Phosphate ⇌ Hypoxanthine + Alpha-D-Ribose 1-phosphate  (cytosol)
   Genes: WP_007957794.1

11. Hypoxanthine dehydrogenase, EC 1.17.1.4
   H2O + Hypoxanthine + NAD+ → H+ + NADH + Xanthine  (cytosol)
   Genes: WP_007955802.1 or (WP_007952565.1 and WP_007952566.1 and WP_036680046.1)

12. Purine-nucleoside phosphorylase (Xanthosine), EC 2.4.2.1
   Phosphate + Xanthosine ⇌ Alpha-D-Ribose 1-phosphate + Xanthine  (cytosol)
   Genes: WP_007957794.1

13. Purine-nucleoside phosphorylase (Adenosine), EC 2.4.2.1
   Adenosine + Phosphate ⇌ Adenine + Alpha-D-Ribose 1-phosphate  (cytosol)
   Genes: WP_007957794.1

14. Adenine deaminase, EC 3.5.4.2
   Adenine + H+ + H2O → Hypoxanthine + Ammonium  (cytosol)
   Genes: WP_036680017.1

15. Hypoxanthine phosphoribosyltransferase (Hypoxanthine), EC 2.4.2.8
   Hypoxanthine + 5-Phospho-alpha-D-ribose 1-diphosphate → IMP + Diphosphate  (cytosol)
   Genes: WP_007956177.1

16. Purine-nucleoside phosphorylase (Deoxyinosine), EC 2.4.2.4
   Deoxyinosine + Phosphate ⇌ 2-Deoxy-D-ribose 1-phosphate + Hypoxanthine  (cytosol)
   Genes: WP_007957794.1

17. Deoxyuridine phosphorylase, EC 2.4.2.4
   Deoxyuridine + Phosphate ⇌ 2-Deoxy-D-ribose 1-phosphate + Uracil  (cytosol)
   Genes: WP_007954234.1

18. Purine-nucleoside phosphorylase (Deoxyadenosine), EC 2.4.2.1
   Deoxyadenosine + Phosphate ⇌ 2-Deoxy-D-ribose 1-phosphate + Adenine  (cytosol)
   Genes: WP_007957794.1

19. Purine-nucleoside phosphorylase (Deoxyguanosine), EC 2.4.2.4
   Deoxyguanosine + Phosphate ⇌ 2-Deoxy-D-ribose 1-phosphate + Guanine  (cytosol)
   Genes: WP_007957794.1

20. Thymidine phosphorylase, EC 2.4.2.4
   Phosphate + Thymidine ⇌ 2-Deoxy-D-ribose 1-phosphate + Thymine  (cytosol)
   Genes: WP_007954234.1

21. Guanine deaminase, EC 3.5.4.3
   Guanine + H+ + H2O → Ammonium + Xanthine  (cytosol)
   Genes: WP_036680050.1

22. Xanthine dehydrogenase, EC 1.17.1.4
   H2O + NAD+ + Xanthine → H+ + NADH + Urate  (cytosol)
   Genes: WP_007955802.1 or (WP_007952565.1 and WP_007952566.1 and WP_036680046.1)

23. Xanthine phosphoribosyltransferase, EC 2.4.2.8
   5-Phospho-alpha-D-ribose 1-diphosphate + Xanthine → Diphosphate + Xanthosine 5'-phosphate  (cytosol)
   Genes: WP_007957863.1 or WP_007958794.1

24. 5'-nucleotidase (XMP), EC 3.1.3.5
   H2O + Xanthosine 5'-phosphate → Phosphate + Xanthosine  (cytosol)
   Genes: WP_082076196.1

25. Guanine phosphoribosyltransferase, EC 2.4.2.8
   Guanine + 5-Phospho-alpha-D-ribose 1-diphosphate → GMP + Diphosphate  (cytosol)
   Genes: WP_007952856.1 or WP_007956177.1

26. Guanylate kinase (GMP:ATP), EC 2.7.4.8
   ATP + GMP ⇌ ADP + GDP  (cytosol)
   Genes: WP_007953049.1 or WP_007958745.1 or WP_007960628.1

27. 5'-nucleotidase (GMP), EC 3.1.3.5
   GMP + H2O → Guanosine + Phosphate  (cytosol)
   Genes: WP_082076196.1

28. Purine-nucleoside phosphorylase (Guanosine), EC 2.4.2.15
   Guanosine + Phosphate ⇌ Guanine + Alpha-D-Ribose 1-phosphate  (cytosol)
   Genes: WP_007957794.1

29. Pyrimidine-nucleoside phosphorylase (uracil), EC 2.4.2.3
   Phosphate + Uridine ⇌ Alpha-D-Ribose 1-phosphate + Uracil  (cytosol)
   Genes: WP_007954234.1

30. Uracil phosphoribosyltransferase, EC 2.4.2.9
   5-Phospho-alpha-D-ribose 1-diphosphate + Uracil → Diphosphate + UMP  (cytosol)
   Genes: WP_007953056.1 or WP_007956009.1

31. 5'-nucleotidase (UMP), EC 3.1.3.5
   H2O + UMP → Phosphate + Uridine  (cytosol)
   Genes: WP_082076196.1

32. Uridine kinase  ATPUridine, EC 2.7.1.48
   ATP + Uridine → ADP + H+ + UMP  (cytosol)
   Genes: WP_007953759.1

33. UMP kinase, EC 2.7.4.4
   ATP + UMP ⇌ ADP + UDP  (cytosol)
   Genes: WP_007934806.1 or WP_007953383.1

34. Uridine kinase (GTP:Uridine), EC 2.7.1.48
   GTP + Uridine → GDP + H+ + UMP  (cytosol)
   Genes: WP_007953759.1

35. Adenine phosphoribosyltransferase, EC 2.4.2.8
   Adenine + 5-Phospho-alpha-D-ribose 1-diphosphate → AMP + Diphosphate  (cytosol)
   Genes: WP_007952856.1

36. Cytosine deaminase, EC 3.5.4.1
   Cytosine + H+ + H2O → Ammonium + Uracil  (cytosol)
   Genes: WP_007955074.1

37. Cytidylate kinase (CMP), EC 2.7.4.25
   ATP + CMP ⇌ ADP + CDP  (cytosol)
   Genes: WP_007953383.1

38. Nucleoside-diphosphate kinase (ATP:CDP), EC 2.7.4.6
   ATP + CDP ⇌ ADP + CTP  (cytosol)
   Genes: WP_007952996.1

39. Nucleoside-triphosphatase (CTP), EC 3.6.1.5
   CTP + H2O → CDP + H+ + Phosphate  (cytosol)
   Genes: WP_007953022.1

40. Ribonucleoside-diphosphate reductase (CDP), EC 1.17.4.1
   CDP + Reduced thioredoxin → DCDP + H2O + Oxidized thioredoxin  (cytosol)
   Genes: WP_007936594.1 or WP_007957783.1

41. Cytidylate kinase (dCMP), EC 2.7.4.25
   ATP + DCMP ⇌ ADP + DCDP  (cytosol)
   Genes: WP_007953383.1

42. Nucleoside-diphosphate kinase (ATP:dCDP), EC 2.7.4.6
   ATP + DCDP ⇌ ADP + DCTP  (cytosol)
   Genes: WP_007952996.1

43. Nucleoside triphosphate pyrophosphorylase (dctp), EC 3.6.1.65
   DCTP + H2O → DCMP + H+ + Diphosphate  (cytosol)
   Genes: WP_007956232.1

44. 5'-nucleotidase (dCMP), EC 3.1.3.89
   DCMP + H2O → Deoxycytidine + Phosphate  (cytosol)
   Genes: WP_082076196.1

45. Deoxycytidine deaminase, EC 3.5.4.5
   Deoxycytidine + H+ + H2O → Deoxyuridine + Ammonium  (cytosol)
   Genes: WP_007954229.1 or WP_007954339.1

46. Nucleoside triphosphate pyrophosphorylase (ctp), EC 3.6.1.8
   CTP + H2O → CMP + H+ + Diphosphate  (cytosol)
   Genes: WP_007956232.1

47. Ribonucleoside triphosphate reductase  CTP, EC 1.17.4.2
   CTP + Reduced thioredoxin → DCTP + H2O + Oxidized thioredoxin  (cytosol)
   Genes: WP_007953086.1

48. Diguanylate cyclase
   2 GTP → 2 Diphosphate + Cyclic diguanosine monophosphate  (cytosol)
   Genes: WP_007952556.1 or WP_007953523.1 or WP_007954723.1 or WP_007954782.1 or WP_007955743.1 or WP_007958670.1 or WP_007960266.1 or WP_007960623.1 or WP_007961415.1 or WP_036681517.1

49. GTP amine hydrolysis (spontaneous)
   GTP + H+ + H2O → Ammonium + XTP  (cytosol)
   Genes: none (spontaneous)

50. Nucleoside triphosphate pyrophosphorylase (xtp), EC 3.6.1.66
   H2O + XTP → H+ + Diphosphate + Xanthosine 5'-phosphate  (cytosol)
   Genes: WP_007959610.1

51. Linear diguanylate phosphodiesterase
   H2O + 5-Phosphoguanylyl(3->5)guanosine → 2 GMP + H+  (cytosol)

52. Nucleoside-diphosphate kinase (ATP:GDP), EC 2.7.4.6
   ATP + GDP ⇌ ADP + GTP  (cytosol)
   Genes: WP_007952996.1

53. Nucleoside-diphosphate kinase (ATP:UDP), EC 2.7.4.6
   ATP + UDP ⇌ ADP + UTP  (cytosol)
   Genes: WP_007952996.1

54. Nucleoside triphosphate pyrophosphorylase (utp), EC 3.6.1.8
   H2O + UTP → H+ + Diphosphate + UMP  (cytosol)
   Genes: WP_007956232.1

55. Ribonucleoside triphosphate reductase  UTP, EC 1.17.4.2
   Reduced thioredoxin + UTP → DUTP + H2O + Oxidized thioredoxin  (cytosol)
   Genes: WP_007953086.1

56. DUTP diphosphatase, EC 3.6.1.23
   DUTP + H2O → DUMP + H+ + Diphosphate  (cytosol)
   Genes: WP_007956411.1

57. 5'-nucleotidase (dUMP), EC 3.1.3.89
   DUMP + H2O → Deoxyuridine + Phosphate  (cytosol)
   Genes: WP_082076196.1

58. Thymidylate synthase, EC 2.1.1.45
   DUMP + 5,10-Methylenetetrahydrofolate → 7,8-Dihydrofolate + DTMP  (cytosol)
   Genes: WP_007957334.1

59. DTMP kinase, EC 2.7.4.9
   ATP + DTMP ⇌ ADP + DTDP  (cytosol)
   Genes: WP_007958743.1

60. Nucleoside-diphosphate kinase (ATP:dTDP), EC 2.7.4.6
   ATP + DTDP ⇌ ADP + DTTP  (cytosol)
   Genes: WP_007952996.1

61. Nucleoside triphosphate pyrophosphorylase (dttp), EC 3.6.1.19
   DTTP + H2O → DTMP + H+ + Diphosphate  (cytosol)
   Genes: WP_007956232.1

62. 5'-nucleotidase (dTMP), EC 3.1.3.89
   DTMP + H2O → Phosphate + Thymidine  (cytosol)
   Genes: WP_082076196.1

63. Uridylate kinase (dUMP), EC 2.7.4.9
   ATP + DUMP ⇌ ADP + DUDP  (cytosol)
   Genes: WP_007934806.1 or WP_007953383.1

64. Nucleoside-diphosphate kinase (ATP:dUDP), EC 2.7.4.6
   ATP + DUDP ⇌ ADP + DUTP  (cytosol)
   Genes: WP_007952996.1

65. Nicotinate-nucleotide adenylyltransferase, EC 2.7.7.18
   ATP + H+ + Nicotinate D-ribonucleotide ⇌ Deamino-NAD+ + Diphosphate  (cytosol)
   Genes: WP_007959387.1

66. 5'-nucleotidase (CMP), EC 3.1.3.91
   CMP + H2O → Cytidine + Phosphate  (cytosol)
   Genes: WP_007956576.1 or WP_082076196.1

67. Cytidine deaminase, EC 3.5.4.5
   Cytidine + H+ + H2O → Ammonium + Uridine  (cytosol)
   Genes: WP_007954229.1 or WP_007954339.1

68. Cytidine kinase (GTP), EC 2.7.1.48
   Cytidine + GTP → CMP + GDP + H+  (cytosol)
   Genes: WP_007953759.1

69. 5'-nucleotidase (AMP), EC 3.1.3.5
   AMP + H2O → Adenosine + Phosphate  (cytosol)
   Genes: WP_007956576.1 or WP_082076196.1

70. Adenosine kinase, EC 2.7.1.74
   Adenosine + ATP → ADP + AMP + H+  (cytosol)
   Genes: WP_007961560.1

71. Nucleoside-triphosphatase (GTP), EC 3.6.5.6
   GTP + H2O → GDP + H+ + Phosphate  (cytosol)
   Genes: WP_007953022.1

72. Nucleoside triphosphate pyrophosphorylase (gtp), EC 3.6.1.8
   GTP + H2O → GMP + H+ + Diphosphate  (cytosol)
   Genes: WP_007956232.1 or WP_036680429.1

73. Nucleoside triphosphate pyrophosphorylase (atp), EC 3.6.1.8
   ATP + H2O → AMP + H+ + Diphosphate  (cytosol)
   Genes: WP_007956232.1

74. Ribonucleoside-diphosphate reductase (ADP), EC 1.17.4.1
   ADP + Reduced thioredoxin → DADP + H2O + Oxidized thioredoxin  (cytosol)
   Genes: WP_007936594.1 or WP_007957783.1

75. Deoxyadenylate kinase, EC 2.7.4.3
   ATP + DAMP ⇌ ADP + DADP  (cytosol)
   Genes: WP_007955732.1 or WP_007961560.1

76. Nucleoside-diphosphate kinase (ATP:dADP), EC 2.7.4.6
   ATP + DADP ⇌ ADP + DATP  (cytosol)
   Genes: WP_007952996.1

77. DATP amine hydrolysis (spontaneous)
   DATP + H+ + H2O → DITP + Ammonium  (cytosol)
   Genes: none (spontaneous)

78. Nucleoside triphosphate pyrophosphorylase (ditp), EC 3.6.1.66
   DITP + H2O → DIMP + H+ + Diphosphate  (cytosol)
   Genes: WP_007956232.1 or WP_007959610.1

79. 5'-nucleotidase (dIMP)
   DIMP + H2O → Deoxyinosine + Phosphate  (cytosol)

80. Nucleoside triphosphate pyrophosphorylase (datp), EC 3.6.1.19
   DATP + H2O → DAMP + H+ + Diphosphate  (cytosol)
   Genes: WP_007956232.1

81. 5'-nucleotidase (dAMP), EC 3.1.3.89
   DAMP + H2O → Deoxyadenosine + Phosphate  (cytosol)
   Genes: WP_082076196.1

82. Ribonucleoside-diphosphate reductase (GDP), EC 1.17.4.1
   GDP + Reduced thioredoxin → DGDP + H2O + Oxidized thioredoxin  (cytosol)
   Genes: WP_007936594.1 or WP_007957783.1

83. Deoxyguanylate kinase (dGMP:ATP), EC 2.7.4.8
   ATP + DGMP ⇌ ADP + DGDP  (cytosol)
   Genes: WP_007953049.1 or WP_007958745.1 or WP_007960628.1

84. Nucleoside-diphosphate kinase (ATP:dGDP), EC 2.7.4.6
   ATP + DGDP ⇌ ADP + DGTP  (cytosol)
   Genes: WP_007952996.1

85. Nucleoside triphosphate pyrophosphorylase (dgtp), EC 3.6.1.19
   DGTP + H2O → DGMP + H+ + Diphosphate  (cytosol)
   Genes: WP_007956232.1 or WP_036680429.1

86. 5'-nucleotidase (dGMP), EC 3.1.3.89
   DGMP + H2O → Deoxyguanosine + Phosphate  (cytosol)
   Genes: WP_082076196.1

87. Nucleoside triphosphate tripolyhydrolase, EC 3.1.5.1
   DGTP + H2O → Deoxyguanosine + Inorganic triphosphate  (cytosol)
   Genes: WP_007954325.1

88. Ribonucleoside-diphosphate reductase (UDP), EC 1.17.4.1
   Reduced thioredoxin + UDP → DUDP + H2O + Oxidized thioredoxin  (cytosol)
   Genes: WP_007936594.1 or WP_007957783.1

89. Ribonucleoside triphosphate reductase  ATP, EC 1.17.4.2
   ATP + Reduced thioredoxin → DATP + H2O + Oxidized thioredoxin  (cytosol)
   Genes: WP_007953086.1

90. Ribonucleoside triphosphate reductase  GTP, EC 1.17.4.2
   GTP + Reduced thioredoxin → DGTP + H2O + Oxidized thioredoxin  (cytosol)
   Genes: WP_007953086.1

Subsystem: Nucleotide Salvage Pathway